Organism: Brachypodium distachyon
Source: MapMan bin assignment (PLAZA 5.0)

Genes assigned to this bin (2):
- LOC100821010 (ubiquitin carboxyl-terminal hydrolase 2)
- LOC100842241 (ubiquitin carboxyl-terminal hydrolase 2)

MapMan bin: Protein homeostasis > ubiquitin-proteasome system > ubiquitin-fold protein deconjugation > ubiquitin deconjugation > UCH deubiquitinase activities > deubiquitinase (UCH1/2)
Identifier: 19.2.3.1.3.1
Parent bin: Protein homeostasis > ubiquitin-proteasome system > ubiquitin-fold protein deconjugation > ubiquitin deconjugation > UCH deubiquitinase activities
